Sphingolipid metabolism - Leucobacter viscericola
KEGG pathway lvi00600
Organism: Leucobacter viscericola (Prokaryotes > Bacteria > Actinomycetota > Leucobacter)
The steps and any description are KEGG's general ones. This genome's genes are matched to them by orthology.
Class: Metabolism > Lipid metabolism

## Reactions
  N-Acylsphingosine => Glucosylceramide. UDP-glucose + N-Acylsphingosine <=> UDP + Glucosylceramide (R01497, EC 2.4.1.80). Catalysed by ceramide glucosyltransferase: G7068_00655.
  Sphingosine 1-phosphate => Ethanolamine phosphate. Sphingosine 1-phosphate <=> Ethanolamine phosphate + Hexadecenal (R06516, EC 4.1.2.27). Catalysed by sphinganine-1-phosphate aldolase: G7068_06030.
  Sphinganine 1-phosphate => Ethanolamine phosphate. Sphinganine 1-phosphate <=> Ethanolamine phosphate + Hexadecanal (R02464, EC 4.1.2.27). Catalysed by sphinganine-1-phosphate aldolase: G7068_06030.
